One subsystem of AGORA2 Paenibacillus sp JDR 2, a genome-scale metabolic model of Paenibacillus sp JDR 2, version 2.01: 3 reactions and 6 genes.
Reactions are grouped by the subsystem they have in other AGORA2 strains.

reaction | equation | compartment | EC | gene rule | PMID
acyl-CoA dehydrogenase (butanoyl-CoA) | crotonoyl-CoA(4-) + H+ + NADH <-> Butanoyl-CoA + NAD+ | cytoplasm | 1.3.8.1 | PJDR2_RS09645 or PJDR2_RS14020 or PJDR2_RS14035 or PJDR2_RS02615 | -
acyl-CoA dehydrogenase (hexanoyl-CoA) | H+ + trans-Hex-2-enoyl-CoA + NADH <-> Hexanoyl-CoA (n-C6:0CoA) + NAD+ | cytoplasm | 1.3.8.1 | PJDR2_RS09645 | -
acetoacetyl-CoA reductase reversible | Acetoacetyl-CoA + H+ + NADPH -> (S)-3-hydroxybutanoyl-CoA(4-) + NADP+ | cytoplasm | - | PJDR2_RS14030 or PJDR2_RS12480 | -

Genes: PJDR2_RS09645, PJDR2_RS14020, PJDR2_RS14035, PJDR2_RS02615, PJDR2_RS14030, PJDR2_RS12480

Subsystem: Butanoate metabolism